# Prupe.5G002300 targets

Organism: Prunus persica
Source: PlantRegMap
Method: promoter scan with the factor's binding motif, no further support

Genes with the motif in their promoter (194):
Prupe.1G014400, Prupe.1G025200, Prupe.1G058400, Prupe.1G076700, Prupe.1G107200, Prupe.1G114800, Prupe.1G134700, Prupe.1G148400, Prupe.1G215000, Prupe.1G216400, Prupe.1G223400, Prupe.1G227200, Prupe.1G233800, Prupe.1G241900, Prupe.1G263600, Prupe.1G265300, Prupe.1G267600, Prupe.1G273900, Prupe.1G278700, Prupe.1G306000, Prupe.1G311000, Prupe.1G311600, Prupe.1G340700, Prupe.1G342300, Prupe.1G351700,
Prupe.1G357600, Prupe.1G391600, Prupe.1G414900, Prupe.1G415300, Prupe.1G446500, Prupe.1G464900, Prupe.1G471700, Prupe.1G471800, Prupe.1G473700, Prupe.1G509600, Prupe.1G535700, Prupe.1G551200, Prupe.1G553900, Prupe.1G574300, Prupe.1G579900, Prupe.1G580800, Prupe.1G583600, Prupe.1G584100, Prupe.1G584200, Prupe.2G038900, Prupe.2G056600, Prupe.2G056700, Prupe.2G060500, Prupe.2G092300, Prupe.2G092700,
Prupe.2G092900, Prupe.2G099400, Prupe.2G135400, Prupe.2G136600, Prupe.2G145700, Prupe.2G147900, Prupe.2G171100, Prupe.2G199500, Prupe.2G202800, Prupe.2G202900, Prupe.2G210100, Prupe.2G230200, Prupe.2G231200, Prupe.2G231900, Prupe.2G237000, Prupe.2G241800, Prupe.2G242000, Prupe.2G243000, Prupe.2G270800, Prupe.2G278400, Prupe.2G278600, Prupe.2G297400, Prupe.2G298700, Prupe.3G001200, Prupe.3G020600,
Prupe.3G034000, Prupe.3G036200, Prupe.3G043700, Prupe.3G056300, Prupe.3G060500, Prupe.3G062000, Prupe.3G081000, Prupe.3G137700, Prupe.3G157100, Prupe.3G177900, Prupe.3G209300, Prupe.3G254200, Prupe.3G254600, Prupe.3G283900, Prupe.4G014200, Prupe.4G014300, Prupe.4G016300, Prupe.4G019000, Prupe.4G042700, Prupe.4G047700, Prupe.4G048100, Prupe.4G059800, Prupe.4G069100, Prupe.4G075100, Prupe.4G091100,
Prupe.4G108600, Prupe.4G144700, Prupe.4G162300, Prupe.4G176800, Prupe.4G205300, Prupe.4G214400, Prupe.4G220800, Prupe.4G255500, Prupe.4G271000, Prupe.5G005500, Prupe.5G029500, Prupe.5G076200, Prupe.5G078000, Prupe.5G087000, Prupe.5G087500, Prupe.5G090400, Prupe.5G102900, Prupe.5G104100, Prupe.5G148000, Prupe.5G198000, Prupe.5G204200, Prupe.5G209200, Prupe.5G210300, Prupe.5G210600, Prupe.5G230400,
Prupe.5G234200, Prupe.5G237600, Prupe.5G240400, Prupe.6G041900, Prupe.6G043000, Prupe.6G084300, Prupe.6G086400, Prupe.6G092400, Prupe.6G093000, Prupe.6G099700, Prupe.6G107100, Prupe.6G109800, Prupe.6G131400, Prupe.6G173300, Prupe.6G197200, Prupe.6G198600, Prupe.6G223000, Prupe.6G227600, Prupe.6G263800, Prupe.6G278700, Prupe.6G283700, Prupe.6G300500, Prupe.6G339500, Prupe.7G010700, Prupe.7G010800,
Prupe.7G033900, Prupe.7G049200, Prupe.7G054300, Prupe.7G109800, Prupe.7G134200, Prupe.7G135500, Prupe.7G138300, Prupe.7G166800, Prupe.7G167400, Prupe.7G196700, Prupe.7G196800, Prupe.7G206400, Prupe.7G231800, Prupe.7G237000, Prupe.7G247800, Prupe.7G252100, Prupe.7G253400, Prupe.8G024100, Prupe.8G041500, Prupe.8G069300, Prupe.8G071800, Prupe.8G072600, Prupe.8G072900, Prupe.8G073000, Prupe.8G076000,
Prupe.8G084100, Prupe.8G084600, Prupe.8G092200, Prupe.8G110300, Prupe.8G110500, Prupe.8G121200, Prupe.8G122200, Prupe.8G151100, Prupe.8G160900, Prupe.8G168900, Prupe.8G170900, Prupe.8G188300, Prupe.8G188400, Prupe.8G201900, Prupe.8G212100, Prupe.8G215100, Prupe.8G241300, Prupe.8G245000, Prupe.8G248600
